Glycolysis in Kitasatospora acidiphila

Class: Carbohydrate degradation. Proteins placed by automatic annotation (unreviewed entries).

Sub-pathway: D-glyceraldehyde 3-phosphate and glycerone phosphate from D-glucose
Step 2 of 4: glucose-6-phosphate isomerase (EC 5.3.1.9). Genes: pgi (E6W39_27485, A0A540WA69)
  alpha-D-glucose 6-phosphate = beta-D-fructose 6-phosphate [RHEA:11816]
Step 3 of 4: 6-phosphofructokinase (EC 2.7.1.11). Genes: pfkA (E6W39_15170, A0A540W2W9), pfkA (E6W39_36675, A0A540WCF6)
  beta-D-fructose 6-phosphate + ATP = beta-D-fructose 1,6-bisphosphate + ADP + H(+) [RHEA:16109]
Step 4 of 4: fructose-bisphosphate aldolase (EC 4.1.2.13). Genes: fbaA (E6W39_21725, A0A540W7P1)
  beta-D-fructose 1,6-bisphosphate = D-glyceraldehyde 3-phosphate + dihydroxyacetone phosphate [RHEA:14729]

Sub-pathway: D-glyceraldehyde 3-phosphate from glycerone phosphate
Step 1 of 1: triose-phosphate isomerase (EC 5.3.1.1). Genes: tpiA (E6W39_13680, A0A540W269)
  D-glyceraldehyde 3-phosphate = dihydroxyacetone phosphate [RHEA:18585]

Sub-pathway: pyruvate from D-glyceraldehyde 3-phosphate
Step 2 of 5: phosphoglycerate kinase (EC 2.7.2.3). Genes: pgk (E6W39_13685, A0A540W2A0)
  (2R)-3-phosphoglycerate + ATP = (2R)-3-phospho-glyceroyl phosphate + ADP [RHEA:14801]
Step 3 of 5: phosphoglycerate mutase (2,3-diphosphoglycerate-dependent) (EC 5.4.2.11); phosphoglycerate mutase (2,3-diphosphoglycerate-independent) (EC 5.4.2.12). Genes: gpmA (E6W39_24000, A0A540W6X1)
  (2R)-2-phosphoglycerate = (2R)-3-phosphoglycerate [RHEA:15901]
Step 4 of 5: phosphopyruvate hydratase (EC 4.2.1.11). Genes: eno (E6W39_17350, A0A540W5Q1)
  (2R)-2-phosphoglycerate = phosphoenolpyruvate + H2O [RHEA:10164]
Step 5 of 5: pyruvate kinase (EC 2.7.1.40). Genes: pyk (E6W39_15640, A0A540W351), pyk (E6W39_31100, A0A540WA26)
  pyruvate + ATP = phosphoenolpyruvate + ADP + H(+) [RHEA:18157]
